Ectoine biosynthesis in Saccharothrix ecbatanensis

Class: Amine and polyamine biosynthesis. Proteins placed by automatic annotation (unreviewed entries).

Sub-pathway: L-ectoine from L-aspartate 4-semialdehyde
Step 1 of 3: diaminobutyrate--2-oxoglutarate transaminase (EC 2.6.1.76). Genes: F4560_004036 (A0A7W9M1V9)
  L-2,4-diaminobutanoate + 2-oxoglutarate = L-aspartate 4-semialdehyde + L-glutamate [RHEA:11160]
Step 2 of 3: diaminobutyrate acetyltransferase (EC 2.3.1.178). Genes: ectA (F4560_004035, A0A7W9M1V3)
  L-2,4-diaminobutanoate + acetyl-CoA = (2S)-4-acetamido-2-aminobutanoate + CoA + H(+) [RHEA:16901]
Step 3 of 3: ectoine synthase (EC 4.2.1.108). Genes: F4560_001988 (A0A7W9HHF2), ectC (F4560_004037, A0A7W9M1R5)
  (2S)-4-acetamido-2-aminobutanoate = L-ectoine + H2O [RHEA:17281]
